Organism: Medicago truncatula
Source: PlantRegMap
Method: promoter scan with the factor's binding motif, no further support

Genes with the motif in their promoter (206):
Medtr0010s0390 Medtr0242s0030 Medtr1191s0010 Medtr1g019290 Medtr1g024910 Medtr1g028680 Medtr1g035890 Medtr1g042810 Medtr1g044490 Medtr1g046300 Medtr1g046540 Medtr1g063100 Medtr1g067460 Medtr1g068910 Medtr1g069235 Medtr1g074930 Medtr1g077100 Medtr1g080890 Medtr1g083983 Medtr1g089005 Medtr1g090867 Medtr1g093110 Medtr1g097290 Medtr1g099540 Medtr1g102160
Medtr1g103490 Medtr1g109310 Medtr1g111470 Medtr1g114590 Medtr1g114600 Medtr2g009270 Medtr2g014870 Medtr2g016640 Medtr2g018145 Medtr2g022080 Medtr2g025180 Medtr2g025315 Medtr2g028190 Medtr2g028970 Medtr2g029170 Medtr2g029350 Medtr2g030240 Medtr2g031570 Medtr2g035810 Medtr2g036450 Medtr2g039460 Medtr2g046030 Medtr2g049980 Medtr2g054160 Medtr2g055030
Medtr2g056130 Medtr2g058680 Medtr2g061230 Medtr2g062670 Medtr2g066123 Medtr2g078660 Medtr2g084220 Medtr2g086730 Medtr2g097220 Medtr2g101370 Medtr2g102233 Medtr2g436440 Medtr2g438650 Medtr3g008470 Medtr3g020100 Medtr3g020155 Medtr3g050550 Medtr3g053620 Medtr3g061595 Medtr3g061880 Medtr3g061885 Medtr3g064600 Medtr3g065460 Medtr3g069080 Medtr3g070730
Medtr3g075210 Medtr3g075240 Medtr3g080010 Medtr3g082830 Medtr3g086570 Medtr3g087530 Medtr3g089950 Medtr3g092030 Medtr3g098210 Medtr3g105370 Medtr3g116255 Medtr3g117910 Medtr3g462040 Medtr3g462630 Medtr3g464510 Medtr3g465160 Medtr3g466750 Medtr3g467670 Medtr4g014750 Medtr4g020010 Medtr4g021200 Medtr4g050540 Medtr4g051540 Medtr4g051662 Medtr4g051665
Medtr4g052250 Medtr4g057095 Medtr4g062070 Medtr4g063700 Medtr4g064150 Medtr4g064160 Medtr4g065890 Medtr4g068930 Medtr4g076700 Medtr4g078180 Medtr4g081280 Medtr4g082350 Medtr4g084440 Medtr4g093770 Medtr4g093840 Medtr4g094925 Medtr4g112025 Medtr4g116860 Medtr4g124005 Medtr4g125660 Medtr4g130330 Medtr4g461050 Medtr5g006900 Medtr5g007705 Medtr5g008575
Medtr5g015855 Medtr5g017080 Medtr5g022270 Medtr5g024810 Medtr5g031300 Medtr5g037490 Medtr5g040660 Medtr5g049150 Medtr5g049170 Medtr5g068680 Medtr5g075110 Medtr5g087090 Medtr5g087870 Medtr5g094775 Medtr6g004550 Medtr6g005080 Medtr6g007650 Medtr6g007750 Medtr6g011810 Medtr6g013140 Medtr6g015775 Medtr6g038490 Medtr6g044320 Medtr6g053730 Medtr6g072480
Medtr6g072492 Medtr6g077820 Medtr6g081920 Medtr6g082730 Medtr6g084320 Medtr6g084515 Medtr6g086815 Medtr6g092740 Medtr6g406210 Medtr6g472240 Medtr7g012380 Medtr7g017665 Medtr7g032230 Medtr7g056787 Medtr7g056813 Medtr7g059355 Medtr7g062790 Medtr7g070670 Medtr7g072980 Medtr7g075000 Medtr7g083290 Medtr7g088980 Medtr7g093140 Medtr7g094620 Medtr7g095860
Medtr7g100925 Medtr7g103410 Medtr7g105970 Medtr7g108905 Medtr7g109390 Medtr7g113640 Medtr7g116680 Medtr7g117340 Medtr7g444860 Medtr8g005320 Medtr8g009850 Medtr8g010700 Medtr8g020640 Medtr8g023010 Medtr8g024580 Medtr8g024620 Medtr8g037285 Medtr8g054260 Medtr8g062080 Medtr8g064050 Medtr8g067050 Medtr8g070020 Medtr8g076220 Medtr8g085580 Medtr8g088350
Medtr8g099925 Medtr8g104790 Medtr8g105970 Medtr8g106695 Medtr8g465620 Medtr8g471080

Regulon: Medtr5g079220 targets
